Alzheimer disease - Gorilla gorilla gorilla (western lowland gorilla) (part 2 of 2)
KEGG pathway ggo05010
Organism: Gorilla gorilla gorilla (western lowland gorilla) (Eukaryotes > Animals > Mammals > Primates)
Projected from a reference pathway through KEGG orthologs, so not all of it need apply to this organism.

## Genes
NDUFS2 (101153768): NADH dehydrogenase [ubiquinone] iron-sulfur protein 2, mitochondrial [K03935; EC 7.1.1.2]
NDUFS3 (101133932): NADH dehydrogenase [ubiquinone] iron-sulfur protein 3, mitochondrial [K03936; EC 7.1.1.2]
NDUFS4 (101125075): NADH dehydrogenase [ubiquinone] iron-sulfur protein 4, mitochondrial [K03937]
NDUFS5 (101141794): NADH dehydrogenase [ubiquinone] iron-sulfur protein 5 [K03938]
101146625: NADH dehydrogenase [ubiquinone] iron-sulfur protein 5-like [K03938]
NDUFS6 (101151434): NADH dehydrogenase [ubiquinone] iron-sulfur protein 6, mitochondrial [K03939]
NDUFS7 (101149494): NADH dehydrogenase [ubiquinone] iron-sulfur protein 7, mitochondrial [K03940; EC 7.1.1.2]
NDUFS8 (101148614): NADH dehydrogenase [ubiquinone] iron-sulfur protein 8, mitochondrial precursor [K03941; EC 7.1.1.2]
NDUFV1 (101142811): NADH dehydrogenase [ubiquinone] flavoprotein 1, mitochondrial [K03942; EC 7.1.1.2]
101131474: NADH dehydrogenase [ubiquinone] flavoprotein 2, mitochondrial-like [K03943; EC 7.1.1.2]
NDUFV2 (101146734): NADH dehydrogenase [ubiquinone] flavoprotein 2, mitochondrial [K03943; EC 7.1.1.2]
115930449: LOW QUALITY PROTEIN: NADH dehydrogenase [ubiquinone] flavoprotein 2 [K03943; EC 7.1.1.2]
NDUFV3 (101147133): NADH dehydrogenase [ubiquinone] flavoprotein 3, mitochondrial isoform X1 [K03944]
NDUFA1 (101144612): NADH dehydrogenase [ubiquinone] 1 alpha subcomplex subunit 1 [K03945]
NDUFA2 (101147705): NADH dehydrogenase [ubiquinone] 1 alpha subcomplex subunit 2 [K03946]
109023658: NADH dehydrogenase (ubiquinone) 1 alpha subcomplex subunit 3 [K03947]
NDUFA3 (129528690): NADH dehydrogenase (ubiquinone) 1 alpha subcomplex subunit 3 [K03947]
COXFA4 (101124353): cytochrome c oxidase subunit NDUFA4 [K03948]
101133082: NADH dehydrogenase (ubiquinone) 1 alpha subcomplex subunit 4 [K03948]
101139475: cytochrome c oxidase subunit NDUFA4-like [K03948]
NDUFA5 (101148914): NADH dehydrogenase [ubiquinone] 1 alpha subcomplex subunit 5 [K03949]
101152913: NADH dehydrogenase [ubiquinone] 1 alpha subcomplex subunit 5-like [K03949]
NDUFA6 (101135077): NADH dehydrogenase [ubiquinone] 1 alpha subcomplex subunit 6 [K03950]
NDUFA7 (101132047): NADH dehydrogenase [ubiquinone] 1 alpha subcomplex subunit 7 [K03951]
NDUFA8 (101133570): NADH dehydrogenase (ubiquinone) 1 alpha subcomplex subunit 8 [K03952]
NDUFA8 (115936016): LOW QUALITY PROTEIN: NADH dehydrogenase [ubiquinone] 1 alpha subcomplex subunit 8 [K03952]
NDUFA9 (101144771): NADH dehydrogenase [ubiquinone] 1 alpha subcomplex subunit 9, mitochondrial [K03953]
NDUFA10 (101146483): NADH dehydrogenase [ubiquinone] 1 alpha subcomplex subunit 10, mitochondrial [K03954]
NDUFAB1 (101140479): acyl carrier protein, mitochondrial [K03955]
NDUFA11 (101123984): NADH dehydrogenase [ubiquinone] 1 alpha subcomplex subunit 11 isoform X1 [K03956]
NDUFB1 (101132014): NADH dehydrogenase [ubiquinone] 1 beta subcomplex subunit 1 isoform X1 [K03957]
134758050: NADH dehydrogenase [ubiquinone] 1 beta subcomplex subunit 1-like [K03957]
NDUFB2 (109025103): NADH dehydrogenase [ubiquinone] 1 beta subcomplex subunit 2, mitochondrial [K03958]
NDUFB3 (101132493): NADH dehydrogenase [ubiquinone] 1 beta subcomplex subunit 3 [K03959]
101128800: NADH dehydrogenase [ubiquinone] 1 beta subcomplex subunit 4-like [K03960]
NDUFB4 (101129506): NADH dehydrogenase [ubiquinone] 1 beta subcomplex subunit 4 [K03960]
NDUFB5 (101148993): NADH dehydrogenase [ubiquinone] 1 beta subcomplex subunit 5, mitochondrial [K03961]
NDUFB6 (101133566): NADH dehydrogenase [ubiquinone] 1 beta subcomplex subunit 6 [K03962]
NDUFB7 (115931649): NADH dehydrogenase [ubiquinone] 1 beta subcomplex subunit 7 [K03963]
NDUFB8 (101140954): NADH dehydrogenase [ubiquinone] 1 beta subcomplex subunit 8, mitochondrial [K03964]
NDUFB9 (101125598): NADH dehydrogenase [ubiquinone] 1 beta subcomplex subunit 9 [K03965]
NDUFB10 (101130361): NADH dehydrogenase [ubiquinone] 1 beta subcomplex subunit 10 [K03966]
NDUFC1 (101134553): NADH dehydrogenase [ubiquinone] 1 subunit C1, mitochondrial [K03967]
NDUFC2 (101142450): NADH dehydrogenase [ubiquinone] 1 subunit C2 [K03968]
CHRM1 (101131622): muscarinic acetylcholine receptor M1 [K04129]
CHRM3 (101123925): muscarinic acetylcholine receptor M3 [K04131]
CHRM5 (101139774): muscarinic acetylcholine receptor M5 [K04133]
PPP3CB (101132713): serine/threonine-protein phosphatase 2B catalytic subunit beta isoform isoform X1 [K04348; EC 3.1.3.16]
PPP3CA (101144930): serine/threonine-protein phosphatase 2B catalytic subunit alpha isoform isoform X1 [K04348; EC 3.1.3.16]
PPP3CC (101146305): serine/threonine-protein phosphatase 2B catalytic subunit gamma isoform isoform X1 [K04348; EC 3.1.3.16]
BRAF (101145098): serine/threonine-protein kinase B-raf isoform X1 [K04365; EC 2.7.11.1]
RAF1 (101136454): RAF proto-oncogene serine/threonine-protein kinase isoform X3 [K04366; EC 2.7.11.1]
MAP2K1 (101132391): dual specificity mitogen-activated protein kinase kinase 1 isoform X1 [K04368; EC 2.7.12.2]
MAP2K2 (101126885): dual specificity mitogen-activated protein kinase kinase 2 [K04369; EC 2.7.12.2]
MAPK3 (101135988): LOW QUALITY PROTEIN: mitogen-activated protein kinase 3 [K04371; EC 2.7.11.24]
MAPK1 (101140164): mitogen-activated protein kinase 1 [K04371; EC 2.7.11.24]
ATF4 (101139584): cyclic AMP-dependent transcription factor ATF-4 [K04374]
101153927: cyclic AMP-dependent transcription factor ATF-4 [K04374]
MAPT (101142624): microtubule-associated protein tau isoform X1 [K04380]
IL1A (101129849): interleukin-1 alpha [K04383]
AXIN2 (101154299): axin-2 isoform X1 [K04385]
FAS (101152441): tumor necrosis factor receptor superfamily member 6 isoform X3 [K04390]
CASP7 (101147760): caspase-7 isoform X1 [K04397; EC 3.4.22.60]
CASP8 (101138898): caspase-8 isoform X1 [K04398; EC 3.4.22.61]
CASP9 (101130414): caspase-9 isoform X1 [K04399; EC 3.4.22.62]
MAP3K5 (101147354): mitogen-activated protein kinase kinase kinase 5 isoform X1 [K04426; EC 2.7.11.25]
MAP2K7 (101124339): dual specificity mitogen-activated protein kinase kinase 7 isoform X4 [K04431; EC 2.7.12.2]
MAPK8 (101124033): mitogen-activated protein kinase 8 isoform X2 [K04440; EC 2.7.11.24]
MAPK10 (101133141): mitogen-activated protein kinase 10 isoform X1 [K04440; EC 2.7.11.24]
MAPK9 (101152026): mitogen-activated protein kinase 9 isoform X1 [K04440; EC 2.7.11.24]
DDIT3 (101140706): DNA damage-inducible transcript 3 protein isoform X1 [K04452]
AKT2 (101137723): RAC-beta serine/threonine-protein kinase isoform X1 [K04456; EC 2.7.11.1]
AKT3 (101138019): RAC-gamma serine/threonine-protein kinase [K04456; EC 2.7.11.1]
AKT1 (129526696): RAC-alpha serine/threonine-protein kinase [K04456; EC 2.7.11.1]
CHUK (101137405): inhibitor of nuclear factor kappa-B kinase subunit alpha isoform X1 [K04467; EC 2.7.11.10]
PSEN1 (101137687): presenilin-1 isoform X1 [K04505; EC 3.4.23.-]
IL1B (101130571): interleukin-1 beta [K04519]
APP (101132687): amyloid-beta precursor protein isoform X1 [K04520]
BACE1 (101153063): beta-secretase 1 isoform X1 [K04521; EC 3.4.23.46]
PSEN2 (101137786): presenilin-2 isoform X1 [K04522; EC 3.4.23.-]
APOE (101135057): apolipoprotein E [K04524]
INS (101132604): insulin isoform X1 [K04526]
INSR (101144696): insulin receptor isoform X1 [K04527; EC 2.7.10.1]
SNCA (101146366): alpha-synuclein [K04528]
APBB1 (101145867): amyloid-beta A4 precursor protein-binding family B member 1 isoform X3 [K04529]
NAE1 (101138325): NEDD8-activating enzyme E1 regulatory subunit isoform X1 [K04532]
LRP1 (129526061): prolow-density lipoprotein receptor-related protein 1 [K04550]
GRM5 (101148125): metabotropic glutamate receptor 5 isoform X1 [K04604]
GNAQ (101149651): guanine nucleotide-binding protein G(q) subunit alpha [K04634]
BID (101142032): BH3-interacting domain death agonist [K04726]
RELA (101150285): transcription factor p65 [K04735]
101137790: inactive caspase-12 isoform X1 [K04741; EC 3.4.22.-]
CHRNA7 (101131793): neuronal acetylcholine receptor subunit alpha-7 isoform X1 [K04809]
CACNA1C (101134060): voltage-dependent L-type calcium channel subunit alpha-1C isoform X1 [K04850]
CACNA1D (101140987): voltage-dependent L-type calcium channel subunit alpha-1D [K04851]
CACNA1F (101131714): voltage-dependent L-type calcium channel subunit alpha-1F isoform X1 [K04853]
CACNA1S (101150507): voltage-dependent L-type calcium channel subunit alpha-1S [K04857]
ITPR1 (101151145): inositol 1,4,5-trisphosphate receptor type 1 isoform X1 [K04958]
ITPR2 (101151502): inositol 1,4,5-trisphosphate receptor type 2 [K04959]
ITPR3 (101124725): inositol 1,4,5-trisphosphate receptor type 3 isoform X6 [K04960]
RYR3 (101140612): ryanodine receptor 3 [K04963]
GRIN1 (101146203): glutamate receptor ionotropic, NMDA 1 isoform X1 [K05208]
GRIN2A (101124569): glutamate receptor ionotropic, NMDA 2A isoform X2 [K05209]
GRIN2B (101127573): glutamate receptor ionotropic, NMDA 2B [K05210]
GRIN2C (101146970): glutamate receptor ionotropic, NMDA 2C [K05211]
GRIN2D (101128942): glutamate receptor ionotropic, NMDA 2D [K05212]
IL6 (101151687): interleukin-6 isoform X1 [K05405]
CSF1 (101131872): macrophage colony-stimulating factor 1 isoform X1 [K05453]
ATP2A3 (101124707): sarcoplasmic/endoplasmic reticulum calcium ATPase 3 isoform X1 [K05853; EC 7.2.2.10]
ATP2A2 (101140334): sarcoplasmic/endoplasmic reticulum calcium ATPase 2 isoform X2 [K05853; EC 7.2.2.10]
ATP2A1 (101141624): sarcoplasmic/endoplasmic reticulum calcium ATPase 1 [K05853; EC 7.2.2.10]
115932652: LOW QUALITY PROTEIN: sarcoplasmic/endoplasmic reticulum calcium ATPase 3-like [K05853; EC 7.2.2.10]
PLCB3 (101129357): 1-phosphatidylinositol 4,5-bisphosphate phosphodiesterase beta-3 [K05858; EC 3.1.4.11]
PLCB2 (101140350): 1-phosphatidylinositol 4,5-bisphosphate phosphodiesterase beta-2 isoform X1 [K05858; EC 3.1.4.11]
PLCB1 (101153613): 1-phosphatidylinositol 4,5-bisphosphate phosphodiesterase beta-1 isoform X1 [K05858; EC 3.1.4.11]
PLCB4 (101154323): 1-phosphatidylinositol 4,5-bisphosphate phosphodiesterase beta-4 [K05858; EC 3.1.4.11]
VDAC1 (101127243): voltage-dependent anion-selective channel protein 1 isoform X1 [K05862]
109024694: voltage-dependent anion channel protein 1 [K05862]
115935285: voltage-dependent anion channel protein 1 [K05862]
SLC25A4 (101132025): ADP/ATP translocase 1 [K05863]
SLC25A5 (101138376): ADP/ATP translocase 2 [K05863]
SLC25A31 (101143704): ADP/ATP translocase 4 isoform X2 [K05863]
129530050: solute carrier family 25 (mitochondrial adenine nucleotide translocator), member 4/5/6/31 [K05863]
PPID (101152504): peptidyl-prolyl cis-trans isomerase D [K05864; EC 5.2.1.8]
ADAM17 (101152705): disintegrin and metalloproteinase domain-containing protein 17 [K06059; EC 3.4.24.86]
PSENEN (101151560): gamma-secretase subunit PEN-2 [K06170]
NCSTN (101134867): nicastrin [K06171]
APH1A (101133923): gamma-secretase subunit APH-1A [K06172]
APH1B (101149951): gamma-secretase subunit APH-1B [K06172]
PPP3R2 (101144871): calcineurin subunit [K06268]
PPP3R1 (115933538): calcineurin subunit [K06268]
ADRM1 (101153136): proteasomal ubiquitin receptor ADRM1 [K06691]
PSMD9 (101152227): 26S proteasome non-ATPase regulatory subunit 9 isoform X1 [K06693]
ADAM10 (101142970): disintegrin and metalloproteinase domain-containing protein 10 [K06704; EC 3.4.24.81]
IRS2 (101127585): insulin receptor substrate 2 [K07187]
MTOR (101138990): serine/threonine-protein kinase mTOR [K07203; EC 2.7.11.1]
IKBKB (101141659): inhibitor of nuclear factor kappa-B kinase subunit beta isoform X1 [K07209; EC 2.7.11.10]
IKBKG (101145841): NF-kappa-B essential modulator isoform X1 [K07210]
115932121: NF-kappa-B essential modulator-like [K07210]
101128742: LOW QUALITY PROTEIN: tubulin alpha-1A chain [K07374]
TUBA1C (101129375): tubulin alpha-1C chain [K07374]
TUBA3E (101135000): tubulin alpha-3E chain [K07374]
101136583: tubulin alpha-3 chain [K07374]
TUBA8 (101145095): tubulin alpha-8 chain isoform X1 [K07374]
TUBA4A (101148853): tubulin alpha-4A chain [K07374]
101148972: tubulin alpha-1B chain [K07374]
TUBAL3 (101149435): tubulin alpha chain-like 3 isoform X1 [K07374]
101150168: tubulin alpha-1A chain [K07374]
115933728: tubulin alpha-3 chain-like [K07374]
129526434: tubulin alpha-3 chain [K07374]
101125081: tubulin beta-2B chain [K07375]
TUBB8 (101125238): tubulin beta-8 chain isoform X5 [K07375]
TUBB (101129890): tubulin beta chain [K07375]
101131674: LOW QUALITY PROTEIN: melanocyte-stimulating hormone receptor [K07375]
TUBB6 (101134220): tubulin beta-6 chain isoform X1 [K07375]
TUBB1 (101135202): tubulin beta-1 chain isoform X2 [K07375]
TUBB4A (101137576): tubulin beta-4A chain [K07375]
TUBB4B (101142053): tubulin beta-4B chain [K07375]
101151578: tubulin beta chain-like [K07375]
101153430: tubulin beta-8 chain-like isoform X5 [K07375]
109025051: tubulin beta-8 chain isoform X1 [K07375]
TUBB2A (109025561): tubulin beta-2A chain [K07375]
115935017: tubulin beta-1 chain-like [K07375]
115935411: tubulin beta-8 chain isoform X1 [K07375]
129523454: tubulin beta-8 chain-like isoform X4 [K07375]
129534300: tubulin beta chain-like [K07375]
BACE2 (101131488): beta-secretase 2 isoform X1 [K07747; EC 3.4.23.45]
KRAS (101144039): GTPase KRas isoform X1 [K07827]
NRAS (101146562): GTPase NRas [K07828]
NOX1 (101129463): NADPH oxidase 1 isoform X1 [K08008]
ULK2 (101133270): serine/threonine-protein kinase ULK2 isoform X1 [K08269; EC 2.7.11.1]
ATG13 (101147052): autophagy-related protein 13 isoform X1 [K08331]
PIK3R4 (101143072): phosphoinositide 3-kinase regulatory subunit 4 [K08333; EC 2.7.11.1]
BECN1 (101130002): beclin-1 isoform X1 [K08334]
BECN2 (101131888): beclin-2 [K08334]
HSD17B10 (101130538): 3-hydroxyacyl-CoA dehydrogenase type-2 isoform X2 [K08683; EC 1.1.1.35, 1.1.1.178]
101126237: LOW QUALITY PROTEIN: cytochrome c 2-like [K08738]
101129170: cytochrome c-like [K08738]
CYCS (101135431): cytochrome c [K08738]
101146129: cytochrome c [K08738]
101152462: cytochrome c-like [K08738]
109023149: cytochrome c [K08738]
109025909: cytochrome c [K08738]
109027916: cytochrome c-like [K08738]
115932158: cytochrome c-like [K08738]
115933428: cytochrome c [K08738]
129524120: cytochrome c [K08738]
129526136: cytochrome c [K08738]
129526436: cytochrome c [K08738]
129527250: cytochrome c [K08738]
ARAF (101134493): serine/threonine-protein kinase A-Raf [K08845; EC 2.7.11.1]
ERN1 (101133025): serine/threonine-protein kinase/endoribonuclease IRE1 [K08852; EC 2.7.11.1, 3.1.26.-]
EIF2AK3 (101147776): eukaryotic translation initiation factor 2-alpha kinase 3 [K08860; EC 2.7.11.1]
101130599: LOW QUALITY PROTEIN: casein kinase I-like [K08957; EC 2.7.11.1]
CSNK1A1L (101141838): casein kinase I [K08957; EC 2.7.11.1]
CSNK1A1 (101148176): casein kinase I isoform X1 [K08957; EC 2.7.11.1]
CSNK1E (101125954): casein kinase I isoform X1 [K08960; EC 2.7.11.1]
XBP1 (101152414): LOW QUALITY PROTEIN: X-box-binding protein 1 [K09027]
ATF6 (101144626): cyclic AMP-dependent transcription factor ATF-6 alpha isoform X1 [K09054]
PPIF (101128634): LOW QUALITY PROTEIN: peptidyl-prolyl cis-trans isomerase F, mitochondrial [K09565; EC 5.2.1.8]
115932634: peptidyl-prolyl cis-trans isomerase F [K09565; EC 5.2.1.8]
KIF5C (101130460): kinesin heavy chain [K10396; EC 5.6.1.3]
KIF5B (101136770): kinesin-1 heavy chain [K10396; EC 5.6.1.3]
KIF5A (101145639): kinesin heavy chain [K10396; EC 5.6.1.3]
KLC3 (101136859): kinesin light chain 3 isoform X1 [K10407]
KLC2 (101142449): kinesin light chain 2 isoform X3 [K10407]
KLC1 (101145175): kinesin light chain 1 isoform X30 [K10407]
KLC4 (101146998): kinesin light chain 4 isoform X2 [K10407]
SEM1 (101152290): 26S proteasome complex subunit SEM1 [K10881]
109026848: 26S proteasome complex subunit SEM1-like [K10881]
NDUFB11 (101130165): NADH dehydrogenase [ubiquinone] 1 beta subcomplex subunit 11, mitochondrial [K11351]
NDUFA12 (101148753): NADH dehydrogenase [ubiquinone] 1 alpha subcomplex subunit 12 [K11352]
NDUFA13 (101124593): NADH dehydrogenase [ubiquinone] 1 alpha subcomplex subunit 13 [K11353]
CDK5R1 (101147584): cyclin-dependent kinase 5 activator 1 [K11716]
PTGS2 (101146681): prostaglandin G/H synthase 2 [K11987; EC 1.14.99.1]
NOS1 (101147071): nitric oxide synthase, brain [K13240; EC 1.14.13.39]
NOS2 (101134923): nitric oxide synthase, inducible [K13241; EC 1.14.13.39]
SLC39A3 (101141133): solute carrier family 39 (zinc transporter), member 1/2/3 [K14709]
SLC39A2 (101148862): solute carrier family 39 (zinc transporter), member 1/2/3 [K14709]
SLC39A1 (101149666): CREB-regulated transcription coactivator 2 isoform X2 [K14709]
SLC39A4 (101145600): solute carrier family 39 (zinc transporter), member 4 [K14710]
SLC39A5 (101145154): solute carrier family 39 (zinc transporter), member 5 [K14711]
SLC39A6 (101143356): solute carrier family 39 (zinc transporter), member 6 [K14712]
SLC39A7 (101144216): solute carrier family 39 (zinc transporter), member 7 [K14713]
SLC39A8 (101147092): solute carrier family 39 (zinc transporter), member 8 [K14714]
SLC39A9 (101144064): solute carrier family 39 (zinc transporter), member 9 [K14715]
SLC39A10 (101141219): solute carrier family 39 (zinc transporter), member 10 [K14716]
SLC39A11 (101137441): solute carrier family 39 (zinc transporter), member 11 [K14717]
SLC39A12 (101140945): zinc transporter ZIP12 [K14718]
SLC39A13 (101131401): solute carrier family 39 (zinc transporter), member 13 [K14719]
SLC39A14 (101134955): solute carrier family 39 (zinc transporter), member 14 [K14720]
VDAC2 (101148105): voltage-dependent anion-selective channel protein 2 [K15040]
VDAC3 (101142297): voltage-dependent anion-selective channel protein 3 isoform X2 [K15041]
IRS1 (101132740): insulin receptor substrate 1 [K16172]
EIF2AK2 (101133221): interferon-induced, double-stranded RNA-activated protein kinase [K16195; EC 2.7.11.1]
IRS4 (109024862): insulin receptor substrate 4 isoform X1 [K17446]
RB1CC1 (101135212): RB1-inducible coiled-coil protein 1 isoform X1 [K17589]
ATG14 (101139523): beclin 1-associated autophagy-related key regulator [K17889]
ATG2B (101134087): autophagy-related protein 2 homolog B isoform X1 [K17906]
ATG2A (129525248): autophagy-related protein 2 [K17906]
WIPI2 (101130514): WD repeat domain phosphoinositide-interacting protein 2 isoform X1 [K17908]
WIPI1 (101148284): WD repeat domain phosphoinositide-interacting protein 1 [K17908]
AMBRA1 (101144271): activating molecule in BECN1-regulated autophagy protein 1 isoform X1 [K17985]
AGER (101150956): advanced glycosylation end product-specific receptor isoform X2 [K19722]
ATG101 (101149461): autophagy-related protein 101 [K19730]
RTN4 (101133938): reticulon-4 isoform X1 [K20720]
101125429: reticulon-3-like [K20723]
RTN3 (101141450): reticulon-3 isoform X2 [K20723]
MCU (109028462): calcium uniporter protein, mitochondrial [K20858]
NRBF2 (101138005): nuclear receptor-binding factor 2 isoform X1 [K21246]
101140067: LOW QUALITY PROTEIN: nuclear receptor-binding factor 2-like [K21246]
ULK1 (101149691): serine/threonine-protein kinase ULK1 isoform X1 [K21357; EC 2.7.11.1]
SLC11A2 (101136937): natural resistance-associated macrophage protein 2 [K21398]
CYBB (101144859): cytochrome b-245 heavy chain [K21421; EC 1.-.-.-]
NOX4 (101149558): NADPH oxidase 4 [K21423; EC 1.6.3.-]
